Organism: Parabacteroides gordonii MS-1 = DSM 23371. Proteins placed by automatic annotation (unreviewed entries).

Sub-pathway: L-threonine from L-aspartate
Step 1 of 5: aspartate kinase (EC 2.7.2.4). Genes: HMPREF1536_03177 (A0A0F5JDB4)
  L-aspartate + ATP = 4-phospho-L-aspartate + ADP [RHEA:23776]
Step 1 of 5: aspartate kinase (EC 2.7.2.4); homoserine dehydrogenase (EC 1.1.1.3). Genes: HMPREF1536_00386 (A0A0F5JSA2)
  L-aspartate + ATP = 4-phospho-L-aspartate + ADP [RHEA:23776]
  L-homoserine + NAD(+) = L-aspartate 4-semialdehyde + NADH + H(+) [RHEA:15757]
  L-homoserine + NADP(+) = L-aspartate 4-semialdehyde + NADPH + H(+) [RHEA:15761]
Step 2 of 5: aspartate-semialdehyde dehydrogenase (EC 1.2.1.11). Genes: asd (HMPREF1536_01478, A0A0F5JLC7)
  L-aspartate 4-semialdehyde + phosphate + NADP(+) = 4-phospho-L-aspartate + NADPH + H(+) [RHEA:24284]
Step 5 of 5: threonine synthase (EC 4.2.3.1). Genes: HMPREF1536_00384 (A0A0F5JRS7)
  O-phospho-L-homoserine + H2O = L-threonine + phosphate [RHEA:10840]

Pathway: L-threonine biosynthesis (amino-acid biosynthesis) in Parabacteroides gordonii MS-1 = DSM 23371.
